Target: GARNL3
Organism: Homo sapiens
Evidence: text mining, prediction, high-throughput screens or automatic expansion of pathway diagrams; not curated as such by hand
Identifier: Q5VVW2
Protein name: GTPase-activating Rap/Ran-GAP domain-like protein 3

Text-mined or predicted regulation:
RUNX1 (Runt-related transcription factor 1) regulates transcription of GARNL3 [PAZAR, DoRothEA confidence D; PMID 20019798]
Transcription factors without a cited paper, each regulates transcription of GARNL3: ATF1, ATF2, ATF3, ATF4, ATF7, CBX2, CEBPG, CREB1, CREM, CTCFL, CXXC4, DEAF1, GATA6, GFI1B, GRHL2, HMGN3, HOXA9, JUND, MAFF, MAX, MXI1, MYOD1, NEUROD1, NFYA, NFYB, RARA, SMAD3, SNAI2, SNAPC4, SP1, SP2, TCF7, TERF1, TFAP2A, TP63, USF1, ZHX1, ZHX2, ZNF143, ZNF165, ZNF207, ZNF750 [ReMap, DoRothEA confidence D]; CEBPA, CTCF, E2F1, EGR1, ESR1, ETS1, FOS, FOXA1, GATA3, HNF4A, SPI1, STAT1, TP53, ZNF263 [PAZAR, DoRothEA confidence D]; MITF, TFAP2C [PAZAR, ReMap, DoRothEA confidence B]; PBX2 [HOCOMOCO, ReMap, DoRothEA confidence C]